A KEGG organism pathway
Organism: Carnobacterium maltaromaticum (Prokaryotes > Bacteria > Bacilli > Carnobacterium)
Derived from the reference map by orthology, which does not show that the pathway is active here.

Genes
- hyl (BN424_3030): beta-N-acetylglucosaminidase family protein [K01197; EC 3.2.1.35]
- asnA2 (BN424_2867): asparaginase family protein [K01444; EC 3.5.1.26]

The pathway described above: Lysosome - Carnobacterium maltaromaticum
KEGG pathway cml04142
Class: Cellular Processes > Transport and catabolism
